L-cysteine biosynthesis in Kalanchoe fedtschenkoi

Class: Amino-acid biosynthesis. Proteins placed by automatic annotation (unreviewed entries).

Sub-pathway: L-cysteine from L-serine
Step 1 of 2: serine O-acetyltransferase (EC 2.3.1.30). Genes: Kaladp0043s0029.v1.1 (A0A7N0TR20)
  L-serine + acetyl-CoA = O-acetyl-L-serine + CoA [RHEA:24560]

Not placed at a step:
Other members. Genes: Kaladp0051s0068.v1.1 (A0A7N0U310), Kaladp0059s0163.v1.1 (A0A7N0UAU0), Kaladp0059s0308.v1.1 (A0A7N0UBH6), Kaladp0065s0012.v1.1 (A0A7N0UFH5), Kaladp0067s0184.v1.1 (A0A7N1A2B0)
